Propanoate metabolism in Hymenobacter roseosalivarius DSM 11622
Subsystem of EMBL GEMs Hymenobacter roseosalivarius DSM 11622, a genome-scale metabolic model of Hymenobacter roseosalivarius DSM 11622. It holds 3 reactions and 5 genes.
The model file names no subsystems; reactions are grouped by the subsystem or pathway that their identifiers have in BiGG, VMH, KEGG or MetaCyc, so a group may be only a fragment of its pathway.

1. Acetyl-CoA synthase (propionate) (ACS2), EC 6.2.1.17
   ATP + CoA + Propionate (n-C3:0) -> AMP + Propanoyl-CoA + Diphosphate  (cytosol)
   Genes: WP_084447597.1

2. Propionyl-CoA carboxylase (PPCOAC), EC 6.4.1.3
   ATP + Bicarbonate + Propanoyl-CoA -> ADP + H+ + (S)-Methylmalonyl-CoA + Phosphate  (cytosol)
   Genes: WP_084444470.1 or (WP_084444470.1 and WP_084446128.1) or (WP_084446128.1 and WP_084446419.1)

3. (S)-Methylmalonate semialdehyde:NAD+ oxidoreductase (CoA-propanoylating) (MMTSAO), EC 1.2.1.27
   CoA + NAD+ + (S)-Methylmalonate semialdehyde -> CO2 + NADH + Propanoyl-CoA  (cytosol)
   Genes: WP_084447029.1